Aminoacyl-tRNA synthetases in Paludibaculum fermentans P105

Genome GCF_015277775.1 (Acidobacteriota); 23 of 26 orthologous groups present.

- AlaS, Alanyl-tRNA synthetase (COG0013; EC 6.1.1.7): IRI77_RS06880 (WP_194451334.1, 880 aa)
- AsnS, Aspartyl/asparaginyl-tRNA synthetase (COG0017; EC 6.1.1.22): IRI77_RS22935 (WP_194447338.1, 437 aa)
- ArgS, Arginyl-tRNA synthetase (COG0018; EC 6.1.1.19): IRI77_RS11320 (WP_194452171.1, 655 aa)
- AspS, Aspartyl-tRNA synthetase (COG0173; EC 6.1.1.12): IRI77_RS16290 (WP_194453099.1, 596 aa)
- CysS, Cysteinyl-tRNA synthetase (COG0215; EC 6.1.1.16): IRI77_RS35890 (WP_194449724.1, 466 aa)
- GatA, Asp-tRNAAsn/Glu-tRNAGln amidotransferase A subunit or related amidase (COG0154; EC 6.3.5.7): IRI77_RS04165 (WP_194450824.1, 456 aa), IRI77_RS12570 (WP_194452395.1, 499 aa), IRI77_RS14885 (WP_194452831.1, 463 aa), IRI77_RS22485 (WP_194447254.1, 553 aa), IRI77_RS31440 (WP_194448906.1, 555 aa), IRI77_RS33595 (WP_194449301.1, 445 aa), IRI77_RS34710 (WP_194449503.1, 480 aa), IRI77_RS35765 (WP_228486495.1, 509 aa)
- GatB, Asp-tRNAAsn/Glu-tRNAGln amidotransferase B subunit (COG0064): IRI77_RS25385 (WP_194447793.1, 493 aa)
- GatC, Asp-tRNAAsn/Glu-tRNAGln amidotransferase C subunit (COG0721): IRI77_RS34715 (WP_194449504.1, 99 aa)
- GlyS, Glycyl-tRNA synthetase beta subunit (COG0751; EC 6.1.1.14): IRI77_RS34125 (WP_194449396.1, 702 aa)
- GlyQ, Glycyl-tRNA synthetase alpha subunit (COG0752; EC 6.1.1.14): IRI77_RS34120 (WP_194449395.1, 305 aa)
- HisS, Histidyl-tRNA synthetase (COG0124; EC 6.1.1.21): IRI77_RS29640 (WP_194448575.1, 414 aa)
- IleS, Isoleucyl-tRNA synthetase (COG0060; EC 6.1.1.5): IRI77_RS34975 (WP_194449551.1, 1113 aa)
- LeuS, Leucyl-tRNA synthetase (COG0495; EC 6.1.1.4): IRI77_RS07110 (WP_194451376.1, 812 aa)
- LysU, Lysyl-tRNA synthetase (class II) (COG1190; EC 6.1.1.6): IRI77_RS37240 (WP_228486867.1, 500 aa)
- MetG, Methionyl-tRNA synthetase (COG0143; EC 6.1.1.10): IRI77_RS17665 (WP_194453353.1, 679 aa)
- PheS, Phenylalanyl-tRNA synthetase alpha subunit (COG0016; EC 6.1.1.20): IRI77_RS18060 (WP_194453424.1, 340 aa)
- PheT, Phenylalanyl-tRNA synthetase beta subunit (COG0072; EC 6.1.1.20): IRI77_RS18055 (WP_194453423.1, 780 aa)
- ProS, Prolyl-tRNA synthetase (COG0442; EC 6.1.1.15): IRI77_RS12480 (WP_194452380.1, 570 aa), IRI77_RS21455 (WP_194447060.1, 480 aa)
- SerS, Seryl-tRNA synthetase (COG0172; EC 6.1.1.11): IRI77_RS01240 (WP_194450276.1, 427 aa)
- TrpS, Tryptophanyl-tRNA synthetase (COG0180; EC 6.1.1.2): IRI77_RS31640 (WP_194448943.1, 328 aa)
- TyrS, Tyrosyl-tRNA synthetase (COG0162; EC 6.1.1.1): IRI77_RS27460 (WP_194448178.1, 395 aa)
- ThrS, Threonyl-tRNA synthetase (COG0441; EC 6.1.1.3): IRI77_RS19405 (WP_194446687.1, 647 aa)
- ValS, Valyl-tRNA synthetase (COG0525; EC 6.1.1.9): IRI77_RS03935 (WP_194450782.1, 895 aa)
Not found in this genome: GRS1 (COG0423), LysS (COG1384), SepRS (COG2024)
